One subsystem of Gemmobacter-aquarius (paromita98/RECONSTRUCTION-OF-GENOME-SCALE-METABOLIC-MODEL), a genome-scale metabolic model of Paragemmobacter aquarius: 39 reactions and 2 genes.

- ATP + CoA + Butyrate -> PPi + H+ + AMP + Butyryl-CoA in the cytosol. Butanoate:CoA ligase (AMP-forming) (EC 6.2.1.3), no gene assigned.
- ATP + CoA + Palmitate -> PPi + H+ + AMP + Palmitoyl-CoA in the cytosol. Palmitate:CoA ligase (AMP-forming) (EC 6.2.1.3), no gene assigned.
- ATP + CoA + fa1 -> PPi + AMP + fa1coa in the cytosol. FACOAL140(ISO) (EC 6.2.1.3), no gene assigned.
- ATP + CoA + fa4 -> PPi + AMP + fa4coa in the cytosol. FACOAL150(anteiso) (EC 6.2.1.3), no gene assigned.
- ATP + CoA + fa3 -> PPi + AMP + fa3coa in the cytosol. FACOAL150(ISO) (EC 6.2.1.3), no gene assigned.
- ATP + CoA + fa6 -> PPi + AMP + fa6coa in the cytosol. FACOAL160(ISO) (EC 6.2.1.3), no gene assigned.
- ATP + CoA + fa12 -> PPi + AMP + fa12coa in the cytosol. FACOAL170(anteiso) (EC 6.2.1.3), no gene assigned.
- ATP + CoA + fa11 -> PPi + AMP + fa11coa in the cytosol. FACOAL170(ISO) (EC 6.2.1.3), no gene assigned.
- H2O + Dodecanoyl-ACP -> H+ + ACP + ddca in the cytosol. Dodecanoyl-[acyl-carrier-protein] hydrolase (EC 3.1.2.21), encoded by NZ_CP028918_1_1860083_1857885 or NZ_CP028918_1_3041601_3039541.
- ATP + CoA + ddca -> PPi + H+ + AMP + Lauroyl-CoA in the cytosol. acyl-coenzyme A ligase (EC 6.2.1.3), no gene assigned.
- H2O + Decanoyl-ACP -> H+ + ACP + Decanoate in the cytosol. fatty-acyl-ACP hydrolase (EC 3.1.2.14), no gene assigned.
- ATP + CoA + Decanoate -> PPi + H+ + AMP + Decanoyl-CoA in the cytosol. fatty-acid--CoA ligase (decanoate), peroxisomal (EC 6.2.1.3), no gene assigned.
- H2O + Myristoyl-ACP -> H+ + ACP + Myristic acid in the cytosol. fatty-acyl-ACP hydrolase (EC 3.1.2.14), no gene assigned.
- ATP + CoA + Myristic acid -> PPi + H+ + AMP + Myristoyl-CoA in the cytosol. acyl-coenzyme A ligase (EC 6.2.1.3), no gene assigned.
- H2O + Octanoyl-ACP -> H+ + ACP + octanoate in the cytosol. fatty-acyl-ACP hydrolase (EC 3.1.2.14), no gene assigned.
- ATP + CoA + octanoate -> PPi + H+ + AMP + Octanoyl-CoA in the cytosol. octanoyl-CoA ligase (EC 6.2.1.3), no gene assigned.
- ATP [cytosol] + CoA [cytosol] + H+ [extracellular space] + Decanoate [extracellular space] -> PPi [cytosol] + 2 H+ [cytosol] + AMP [cytosol] + Decanoyl-CoA [cytosol]. fatty-acid-CoA ligase (decanoate transport via vectoral Co-A coupling) (EC 6.2.1.3), no gene assigned.
- ATP [cytosol] + CoA [cytosol] + H+ [extracellular space] + ddca [extracellular space] -> PPi [cytosol] + 2 H+ [cytosol] + AMP [cytosol] + Lauroyl-CoA [cytosol]. fatty-acid-CoA ligase (dodecanoate transport via vectoral Co-A coupling) (EC 6.2.1.3), no gene assigned.
- ATP [cytosol] + CoA [cytosol] + H+ [extracellular space] + Myristic acid [extracellular space] -> PPi [cytosol] + 2 H+ [cytosol] + AMP [cytosol] + Myristoyl-CoA [cytosol]. fatty-acid-CoA ligase (tetradecanoate transport via vectoral Co-A coupling) (EC 6.2.1.3), no gene assigned.
- ATP [cytosol] + CoA [cytosol] + H+ [extracellular space] + tetradecenoate [extracellular space] -> PPi [cytosol] + H+ [cytosol] + AMP [cytosol] + Tetradecenoyl-CoA [cytosol]. fatty-acid-CoA ligase (tetradecenoate transport via vectoral Co-A coupling) (EC 6.2.1.3), no gene assigned.
- ATP [cytosol] + CoA [cytosol] + H+ [extracellular space] + Palmitate [extracellular space] -> PPi [cytosol] + 2 H+ [cytosol] + AMP [cytosol] + Palmitoyl-CoA [cytosol]. fatty-acid-CoA ligase (hexadecanoate transport via vectoral Co-A coupling) (EC 6.2.1.3), no gene assigned.
- ATP [cytosol] + CoA [cytosol] + H+ [extracellular space] + hexadecenoate [extracellular space] -> PPi [cytosol] + H+ [cytosol] + AMP [cytosol] + Hexadecenoyl-CoA [cytosol]. fatty-acid-CoA ligase (hexadecenoate transport via vectoral Co-A coupling) (EC 6.2.1.3), no gene assigned.
- ATP [cytosol] + CoA [cytosol] + H+ [extracellular space] + ocdca [extracellular space] -> PPi [cytosol] + 2 H+ [cytosol] + AMP [cytosol] + strcoa [cytosol]. fatty-acid-CoA ligase (octadecanoate transport via vectoral Co-A coupling) (EC 6.2.1.3), no gene assigned.
- ATP [cytosol] + CoA [cytosol] + H+ [extracellular space] + octadecenoate [extracellular space] -> PPi [cytosol] + H+ [cytosol] + AMP [cytosol] + Octadecenoyl-CoA [cytosol]. fatty-acid-CoA ligase (octadecenoate transport via vectoral Co-A coupling) (EC 6.2.1.3), no gene assigned.
- ATP [cytosol] + CoA [cytosol] + H+ [extracellular space] + Hexanoate [extracellular space] -> PPi [cytosol] + 2 H+ [cytosol] + AMP [cytosol] + Hexanoyl-CoA [cytosol]. fatty-acid-CoA ligase (hexanoate transport via vectoral Co-A coupling) (EC 6.2.1.3), no gene assigned.
- ATP [cytosol] + CoA [cytosol] + H+ [extracellular space] + octanoate [extracellular space] -> PPi [cytosol] + 2 H+ [cytosol] + AMP [cytosol] + Octanoyl-CoA [cytosol]. fatty-acid-CoA ligase (octanoate transport via vectoral Co-A coupling) (EC 6.2.1.3), no gene assigned.
- ATP + CoA + octadecynoate -> PPi + AMP + Octadecynoyl-CoA in the cytosol. fatty-acid--CoA ligase (octadecynoate) (EC 6.2.1.3), no gene assigned.
- H2O + Octadecanoyl-ACP -> H+ + ACP + ocdca in the cytosol. fatty-acyl-ACP hydrolase (EC 3.1.2.14), no gene assigned.
- ATP + CoA + ocdca -> PPi + H+ + AMP + strcoa in the cytosol. acyl-coenzyme A ligase (EC 6.2.1.3), no gene assigned.
- ATP + CoA + Fatty acid (Iso-C16:1) <-> PPi + H+ + AMP + Iso-C16:1 CoA in the cytosol. fatty-acid--CoA ligase (Iso-C16:1) (EC 6.2.1.3), no gene assigned.
- ATP + CoA + Fatty acid (Anteiso-C17:1) <-> PPi + H+ + AMP + Anteiso-C17:1 CoA in the cytosol. fatty-acid--CoA ligase (anteiso-C17:1) (EC 6.2.1.3), no gene assigned.
- ATP + CoA + Fatty acid (Iso-C17:1) <-> PPi + H+ + AMP + Iso-C17:1 CoA in the cytosol. fatty-acid--CoA ligase (Iso-C17:1) (EC 6.2.1.3), no gene assigned.
- ATP + CoA + fa1 -> PPi + AMP + Iso-C14:0 CoA in the cytosol. fatty-acid--CoA ligase (Iso-C14:0) (EC 6.2.1.3), no gene assigned.
- ATP + CoA + fa4 -> PPi + AMP + Anteiso-C15:0 CoA in the cytosol. fatty-acid--CoA ligase (anteiso-C15:0) (EC 6.2.1.3), no gene assigned.
- ATP + CoA + fa3 -> PPi + AMP + Iso-C15:0 CoA in the cytosol. fatty-acid--CoA ligase (Iso-C15:0) (EC 6.2.1.3), no gene assigned.
- ATP + CoA + fa6 -> PPi + AMP + Iso-C16:0 CoA in the cytosol. fatty-acid--CoA ligase (Iso-C16:0) (EC 6.2.1.3), no gene assigned.
- ATP + CoA + fa11 -> PPi + AMP + Iso-C17:0 CoA in the cytosol. fatty-acid--CoA ligase (Iso-C17:0) (EC 6.2.1.3), no gene assigned.
- ATP + CoA + Oleate -> PPi + H+ + AMP + cis-octadec-9-enoyl-coa in the cytosol. acyl coa transferase (c18:1(c9)) (EC 6.2.1.3), no gene assigned.
- H2O + Stearoyl-[acyl-carrier protein] -> H+ + ACP + ocdca in the cytosol. RXN-9548 (EC 3.1.2.14), no gene assigned.

Genes: NZ_CP028918_1_1860083_1857885, NZ_CP028918_1_3041601_3039541

Subsystem: oleate biosynthesis I (plants)